MapMan bin: Coenzyme metabolism > iron-sulfur cluster assembly machinery > plastidial SUF system > assembly phase > SUF-SE sulfur transfer complex > cysteine desulfurase activator component SUF-E2/3
Species: Avicennia marina
Database: MapMan bin assignment (PLAZA 5.0)
Identifier: 7.11.1.1.2.3
Parent bin: Coenzyme metabolism > iron-sulfur cluster assembly machinery > plastidial SUF system > assembly phase > SUF-SE sulfur transfer complex

Genes assigned to this bin (2):
- MSTRG.13343
- MSTRG.23173
